Propanoyl-CoA degradation in Arminella tubonensis

Class: Metabolic intermediate metabolism. Proteins placed by automatic annotation (unreviewed entries).

Sub-pathway: succinyl-CoA from propanoyl-CoA
Step 1 of 3: propionyl-CoA carboxylase (EC 6.4.1.3). Genes: CPY51_22455 (A0A2W4CC33)
  propanoyl-CoA + hydrogencarbonate + ATP = (S)-methylmalonyl-CoA + ADP + phosphate + H(+) [RHEA:23720]
